# Sulfur metabolism - Phocoenobacter atlanticus
KEGG pathway patl00920
Organism: Phocoenobacter atlanticus (Prokaryotes > Bacteria > other Gammaproteobacteria > Phocoenobacter)
Derived from the reference map by orthology, which does not show that the pathway is active here.
Class: Metabolism > Energy metabolism

Reactions
* O-Acetyl-L-serine + Hydrogen sulfide => L-Cysteine. O-Acetyl-L-serine + Hydrogen sulfide <=> L-Cysteine + Acetate (R00897, EC 2.5.1.47). Catalysed by cysteine synthase: cysK (KGI96_02115).
* 3'-Phosphoadenylyl sulfate => Adenylyl sulfate. 3'-Phosphoadenylyl sulfate + H2O <=> Adenylyl sulfate + Orthophosphate (R00508, EC 3.1.3.7). Catalysed by 3'(2'), 5'-bisphosphate nucleotidase: cysQ (KGI96_02175).
* Thiosulfate => Sulfite. Thiosulfate + Cyanide ion <=> Sulfite + Thiocyanate (R01931, EC 2.8.1.1). Catalysed by thiosulfate sulfurtransferase: glpE (KGI96_01265).
